A KEGG organism pathway
Organism: Cryptosporidium parvum (Eukaryotes > Protists > Alveolates > Apicomplexans)
Genes are placed on KEGG's reference pathway by orthology. The organism may not use every step.

## Reactions
Glutathione => Glutathione disulfide. Hydrogen peroxide + 2 Glutathione <=> Glutathione disulfide + 2 H2O (R00274, EC 1.11.1.9). Catalysed by glutathione peroxidase: cgd3_460.
Cys-Gly => Glycine + L-Cysteine. Cys-Gly + H2O <=> L-Cysteine + Glycine (R00899, EC 3.4.11.1, 3.4.11.2). Catalysed by leucyl aminopeptidase: leucine aminopeptidase (cgd5_2600); aminopeptidase N: cgd8_3430.
RX + Glutathione => R-S-Glutathione. RX + Glutathione <=> Halide + R-S-Glutathione (R03522, EC 2.5.1.18). Catalysed by glutathione S-transferase: cgd2_3730, cgd7_4780.
R-S-Cysteinylglycine => S-Substituted L-cysteine + Glycine. R-S-Cysteinylglycine + H2O <=> S-Substituted L-cysteine + Glycine (R04951, EC 3.4.11.1, 3.4.11.2). Catalysed by leucyl aminopeptidase: leucine aminopeptidase; aminopeptidase N: cgd8_3430.
Tryparedoxin => Tryparedoxin disulfide. 2'-Deoxyribonucleoside diphosphate + Tryparedoxin disulfide + H2O <=> Ribonucleoside diphosphate + Tryparedoxin (R08363, EC 1.17.4.1). Catalysed by ribonucleoside-diphosphate reductase subunit M1: cgd6_1950; ribonucleoside-diphosphate reductase subunit M2: cgd6_690, cgd6_700.
Trypanothione => Trypanothione disulfide. 2'-Deoxyribonucleoside diphosphate + Trypanothione disulfide + H2O <=> Ribonucleoside diphosphate + Trypanothione (R08364, EC 1.17.4.1). Catalysed by ribonucleoside-diphosphate reductase subunit M1: cgd6_1950; ribonucleoside-diphosphate reductase subunit M2: cgd6_690, cgd6_700.

This pathway is Glutathione metabolism - Cryptosporidium parvum.
KEGG pathway cpv00480
Class: Metabolism > Metabolism of other amino acids
